palmitate biosynthesis I (type I fatty acid synthase) in Hypericibacter adhaerens
Subsystem of Hypericibacter-adhaerens (paromita98/RECONSTRUCTION-OF-GENOME-SCALE-METABOLIC-MODEL), a genome-scale metabolic model of Hypericibacter adhaerens. It holds 40 reactions and 18 genes.

1. Butyryl-[acyl-carrier protein]:malonyl-CoA C-acyltransferase(decarboxylating, oxoacyl- and enoyl-reducing), EC 2.3.1.86
   H+ + NADH + But-2-enoyl-[acyl-carrier protein] -> NAD + Butyryl-ACP  (cytosol)
   Genes: NZ_CP042582_1_1697096_1695576 or NZ_CP042582_1_1995473_1993839 or NZ_CP042582_1_2421667_2423262 or NZ_CP042582_1_289610_288066 or NZ_CP042582_1_3287269_3285674 or NZ_CP042582_1_4193535_4194311 or NZ_CP042582_1_4995552_4996958 or NZ_CP042582_1_5306979_5308640 or NZ_CP042582_1_5761636_5760167 or NZ_CP042582_1_972884_972138
   KEGG R04429; MetaNetX MNXR108883

2. butyryl-[acyl-carrier protein]:malonyl-[acyl-carrier-protein] C-acyltransferase (decarboxylating), EC 2.3.1.179, 2.3.1.41
   H+ + Butyryl-ACP + Malonyl-acyl-carrierprotein- -> CO2 + 3-Oxohexanoyl-[acp] + ACP  (cytosol)
   Genes: NZ_CP042582_1_1431683_1432903 or NZ_CP042582_1_1697096_1695576 or NZ_CP042582_1_1912741_1911539 or NZ_CP042582_1_1995473_1993839 or NZ_CP042582_1_2421667_2423262 or NZ_CP042582_1_289610_288066 or NZ_CP042582_1_3019365_3018400 or NZ_CP042582_1_3287269_3285674 or NZ_CP042582_1_3325721_3324504 or NZ_CP042582_1_3498466_3497210 or NZ_CP042582_1_4995552_4996958 or NZ_CP042582_1_5306979_5308640 or NZ_CP042582_1_5761636_5760167
   KEGG R04952; MetaNetX MNXR109245

3. (3R)-3-Hydroxyhexanoyl-[acyl-carrier-protein]:NADP+ oxidoreductase, EC 2.3.1.86
   NADP + D-3-Hydroxyhexanoyl-[acp] <-> H+ + NADPH + 3-Oxohexanoyl-[acp]  (cytosol)
   Genes: NZ_CP042582_1_1697096_1695576 or NZ_CP042582_1_1995473_1993839 or NZ_CP042582_1_2421667_2423262 or NZ_CP042582_1_289610_288066 or NZ_CP042582_1_3287269_3285674 or NZ_CP042582_1_3499693_3498959 or NZ_CP042582_1_4995552_4996958 or NZ_CP042582_1_5306979_5308640 or NZ_CP042582_1_5761636_5760167
   KEGG R04953; MetaNetX MNXR94952

4. acetyl-CoA:[acyl-carrier-protein] S-acetyltransferase, EC 2.3.1.86
   Acetyl-CoA + ACP <-> CoA + Acetyl-ACP  (cytosol)
   Genes: NZ_CP042582_1_1697096_1695576 or NZ_CP042582_1_1995473_1993839 or NZ_CP042582_1_2421667_2423262 or NZ_CP042582_1_289610_288066 or NZ_CP042582_1_3019365_3018400 or NZ_CP042582_1_3287269_3285674 or NZ_CP042582_1_4995552_4996958 or NZ_CP042582_1_5306979_5308640 or NZ_CP042582_1_5761636_5760167
   KEGG R01624; MetaNetX MNXR95376

5. Acyl-[acyl-carrier-protein]:malonyl-[acyl-carrier-protein] C-acyltransferase (decarboxylating), EC 2.3.1.179, 2.3.1.41
   H+ + Malonyl-acyl-carrierprotein- + Acetyl-ACP -> CO2 + Acetoacetyl-ACP + ACP  (cytosol)
   Genes: NZ_CP042582_1_1431683_1432903 or NZ_CP042582_1_1697096_1695576 or NZ_CP042582_1_1912741_1911539 or NZ_CP042582_1_1995473_1993839 or NZ_CP042582_1_2421667_2423262 or NZ_CP042582_1_289610_288066 or NZ_CP042582_1_3019365_3018400 or NZ_CP042582_1_3287269_3285674 or NZ_CP042582_1_3325721_3324504 or NZ_CP042582_1_3498466_3497210 or NZ_CP042582_1_4995552_4996958 or NZ_CP042582_1_5306979_5308640 or NZ_CP042582_1_5761636_5760167
   KEGG R04355; MetaNetX MNXR100912

6. (3R)-3-Hydroxybutanoyl-[acyl-carrier protein]:NADP+ oxidoreductase, EC 2.3.1.86
   NADP + (R)-3-Hydroxybutanoyl-[acyl-carrier protein] <-> H+ + NADPH + Acetoacetyl-ACP  (cytosol)
   Genes: NZ_CP042582_1_1697096_1695576 or NZ_CP042582_1_1995473_1993839 or NZ_CP042582_1_2421667_2423262 or NZ_CP042582_1_289610_288066 or NZ_CP042582_1_3287269_3285674 or NZ_CP042582_1_3499693_3498959 or NZ_CP042582_1_4995552_4996958 or NZ_CP042582_1_5306979_5308640 or NZ_CP042582_1_5761636_5760167
   KEGG R04533; MetaNetX MNXR94951

7. Malonyl-CoA:[acyl-carrier-protein] S-malonyltransferase, EC 2.3.1.86
   Malonyl-CoA + ACP -> CoA + Malonyl-acyl-carrierprotein-  (cytosol)
   Genes: NZ_CP042582_1_1697096_1695576 or NZ_CP042582_1_1995473_1993839 or NZ_CP042582_1_2421667_2423262 or NZ_CP042582_1_289610_288066 or NZ_CP042582_1_3287269_3285674 or NZ_CP042582_1_4995552_4996958 or NZ_CP042582_1_5306979_5308640 or NZ_CP042582_1_5761636_5760167
   KEGG R01626; MetaNetX MNXR101421

8. Octanoyl-[acyl-carrier protein]:malonyl-[acyl-carrier-protein] C-acyltransferase (decarboxylating), EC 2.3.1.179, 2.3.1.41
   H+ + Octanoyl-ACP + Malonyl-acyl-carrierprotein- -> CO2 + 3-oxodecanoyl-acp + ACP  (cytosol)
   Genes: NZ_CP042582_1_1431683_1432903 or NZ_CP042582_1_1697096_1695576 or NZ_CP042582_1_1912741_1911539 or NZ_CP042582_1_1995473_1993839 or NZ_CP042582_1_2421667_2423262 or NZ_CP042582_1_289610_288066 or NZ_CP042582_1_3019365_3018400 or NZ_CP042582_1_3287269_3285674 or NZ_CP042582_1_3325721_3324504 or NZ_CP042582_1_3498466_3497210 or NZ_CP042582_1_4995552_4996958 or NZ_CP042582_1_5306979_5308640 or NZ_CP042582_1_5761636_5760167
   KEGG R04960; MetaNetX MNXR109251

9. (3R)-3-Hydroxydecanoyl-[acyl-carrier-protein]:NADP+ oxidoreductase, EC 2.3.1.86
   H+ + NADPH + 3-oxodecanoyl-acp -> NADP + (R)-3-Hydroxydecanoyl-[acyl-carrier protein]  (cytosol)
   Genes: NZ_CP042582_1_1697096_1695576 or NZ_CP042582_1_1995473_1993839 or NZ_CP042582_1_2421667_2423262 or NZ_CP042582_1_289610_288066 or NZ_CP042582_1_3287269_3285674 or NZ_CP042582_1_3499693_3498959 or NZ_CP042582_1_4995552_4996958 or NZ_CP042582_1_5306979_5308640 or NZ_CP042582_1_5761636_5760167
   KEGG R04534; MetaNetX MNXR94941

10. (3R)-3-Hydroxybutanoyl-[acyl-carrier-protein] hydro-lyase, EC 2.3.1.86
   (R)-3-Hydroxydecanoyl-[acyl-carrier protein] <-> H2O + (2E)-Decenoyl-[acp]  (cytosol)
   Genes: NZ_CP042582_1_1697096_1695576 or NZ_CP042582_1_1995473_1993839 or NZ_CP042582_1_2421667_2423262 or NZ_CP042582_1_289610_288066 or NZ_CP042582_1_3287269_3285674 or NZ_CP042582_1_4995552_4996958 or NZ_CP042582_1_5306979_5308640 or NZ_CP042582_1_5761636_5760167
   KEGG R04535; MetaNetX MNXR94876

11. Decanoyl-[acyl-carrier protein]:malonyl-CoA C-acyltransferase(decarboxylating, oxoacyl- and enoyl-reducing), EC 2.3.1.86
   H+ + NADH + (2E)-Decenoyl-[acp] -> NAD + Decanoyl-ACP  (cytosol)
   Genes: NZ_CP042582_1_1697096_1695576 or NZ_CP042582_1_1995473_1993839 or NZ_CP042582_1_2421667_2423262 or NZ_CP042582_1_289610_288066 or NZ_CP042582_1_3287269_3285674 or NZ_CP042582_1_4193535_4194311 or NZ_CP042582_1_4995552_4996958 or NZ_CP042582_1_5306979_5308640 or NZ_CP042582_1_5761636_5760167 or NZ_CP042582_1_972884_972138
   KEGG R04961; MetaNetX MNXR109252

12. Decanoyl-[acyl-carrier protein]:malonyl-[acyl-carrier-protein] C-acyltransferase (decarboxylating), EC 2.3.1.179, 2.3.1.41
   H+ + Decanoyl-ACP + Malonyl-acyl-carrierprotein- -> CO2 + 3-oxododecanoyl-acp + ACP  (cytosol)
   Genes: NZ_CP042582_1_1431683_1432903 or NZ_CP042582_1_1697096_1695576 or NZ_CP042582_1_1912741_1911539 or NZ_CP042582_1_1995473_1993839 or NZ_CP042582_1_2421667_2423262 or NZ_CP042582_1_289610_288066 or NZ_CP042582_1_3019365_3018400 or NZ_CP042582_1_3287269_3285674 or NZ_CP042582_1_3325721_3324504 or NZ_CP042582_1_3498466_3497210 or NZ_CP042582_1_4995552_4996958 or NZ_CP042582_1_5306979_5308640 or NZ_CP042582_1_5761636_5760167
   KEGG R04963; MetaNetX MNXR109254

13. (3R)-3-Hydroxydodecanoyl-[acyl-carrier-protein]:NADP+ oxidoreductase, EC 2.3.1.86
   NADP + D-3-Hydroxydodecanoyl-[acp] <-> H+ + NADPH + 3-oxododecanoyl-acp  (cytosol)
   Genes: NZ_CP042582_1_1697096_1695576 or NZ_CP042582_1_1995473_1993839 or NZ_CP042582_1_2421667_2423262 or NZ_CP042582_1_289610_288066 or NZ_CP042582_1_3287269_3285674 or NZ_CP042582_1_3499693_3498959 or NZ_CP042582_1_4995552_4996958 or NZ_CP042582_1_5306979_5308640 or NZ_CP042582_1_5761636_5760167
   KEGG R04964; MetaNetX MNXR94942

14. fatty-acyl-ACP hydrolase, EC 3.1.2.14
   H2O + Decanoyl-ACP -> H+ + ACP + Decanoate  (cytosol)
   KEGG R08158; MetaNetX MNXR111735

15. Decanoyl-[acyl-carrier protein]:malonyl-CoA C-acyltransferase(decarboxylating, oxoacyl- and enoyl-reducing and thioester-hydrolysing), EC 2.3.1.86, 2.3.1.85
   H+ + NADPH + (2E)-Decenoyl-[acp] -> NADP + Decanoyl-ACP  (cytosol)
   Genes: NZ_CP042582_1_1697096_1695576 or NZ_CP042582_1_1995473_1993839 or NZ_CP042582_1_2421667_2423262 or NZ_CP042582_1_289610_288066 or NZ_CP042582_1_3287269_3285674 or NZ_CP042582_1_4193535_4194311 or NZ_CP042582_1_4995552_4996958 or NZ_CP042582_1_5306979_5308640 or NZ_CP042582_1_5761636_5760167
   KEGG R04962; MetaNetX MNXR109253

16. Tetradecanoyl-[acyl-carrier protein]:malonyl-[acyl-carrier-protein] C-acyltransferase (decarboxylating), EC 2.3.1.179, 2.3.1.41
   H+ + Myristoyl-ACP + Malonyl-acyl-carrierprotein- -> CO2 + 3-oxohexadecanoyl-acp + ACP  (cytosol)
   Genes: NZ_CP042582_1_1431683_1432903 or NZ_CP042582_1_1697096_1695576 or NZ_CP042582_1_1912741_1911539 or NZ_CP042582_1_1995473_1993839 or NZ_CP042582_1_2421667_2423262 or NZ_CP042582_1_289610_288066 or NZ_CP042582_1_3019365_3018400 or NZ_CP042582_1_3287269_3285674 or NZ_CP042582_1_3325721_3324504 or NZ_CP042582_1_3498466_3497210 or NZ_CP042582_1_4995552_4996958 or NZ_CP042582_1_5306979_5308640 or NZ_CP042582_1_5761636_5760167
   KEGG R04968; MetaNetX MNXR109257

17. (3R)-3-Hydroxypalmitoyl-[acyl-carrier-protein]:NADP+ oxidoreductase, EC 2.3.1.86
   NADP + R-3-hydroxypalmitoyl-acyl-carrierprotein- <-> H+ + NADPH + 3-oxohexadecanoyl-acp  (cytosol)
   Genes: NZ_CP042582_1_1697096_1695576 or NZ_CP042582_1_1995473_1993839 or NZ_CP042582_1_2421667_2423262 or NZ_CP042582_1_289610_288066 or NZ_CP042582_1_3287269_3285674 or NZ_CP042582_1_3499693_3498959 or NZ_CP042582_1_4995552_4996958 or NZ_CP042582_1_5306979_5308640 or NZ_CP042582_1_5761636_5760167
   KEGG R04543; MetaNetX MNXR94946

18. dodecanoyl-[acyl-carrier-protein]:malonyl-[acyl-carrier-protein] C-acyltransferase (decarboxylating), EC 2.3.1.179, 2.3.1.41
   H+ + Dodecanoyl-ACP + Malonyl-acyl-carrierprotein- -> CO2 + 3-oxotetradecanoyl-acp + ACP  (cytosol)
   Genes: NZ_CP042582_1_1431683_1432903 or NZ_CP042582_1_1697096_1695576 or NZ_CP042582_1_1912741_1911539 or NZ_CP042582_1_1995473_1993839 or NZ_CP042582_1_2421667_2423262 or NZ_CP042582_1_289610_288066 or NZ_CP042582_1_3019365_3018400 or NZ_CP042582_1_3287269_3285674 or NZ_CP042582_1_3325721_3324504 or NZ_CP042582_1_3498466_3497210 or NZ_CP042582_1_4995552_4996958 or NZ_CP042582_1_5306979_5308640 or NZ_CP042582_1_5761636_5760167
   KEGG R04726; MetaNetX MNXR109082

19. (3R)-3-Hydroxytetradecanoyl-[acyl-carrier-protein]:NADP+ oxidoreductase, EC 2.3.1.86
   NADP + HMA <-> H+ + NADPH + 3-oxotetradecanoyl-acp  (cytosol)
   Genes: NZ_CP042582_1_1697096_1695576 or NZ_CP042582_1_1995473_1993839 or NZ_CP042582_1_2421667_2423262 or NZ_CP042582_1_289610_288066 or NZ_CP042582_1_3287269_3285674 or NZ_CP042582_1_3499693_3498959 or NZ_CP042582_1_4995552_4996958 or NZ_CP042582_1_5306979_5308640 or NZ_CP042582_1_5761636_5760167
   KEGG R04566; MetaNetX MNXR94944

20. hexanoyl-[acyl-carrier protein]:malonyl-[acyl-carrier-protein] C-acyltransferase (decarboxylating), EC 2.3.1.179, 2.3.1.41
   H+ + Hexanoyl-ACP + Malonyl-acyl-carrierprotein- -> CO2 + 3-oxooctanoyl-acp + ACP  (cytosol)
   Genes: NZ_CP042582_1_1431683_1432903 or NZ_CP042582_1_1697096_1695576 or NZ_CP042582_1_1912741_1911539 or NZ_CP042582_1_1995473_1993839 or NZ_CP042582_1_2421667_2423262 or NZ_CP042582_1_289610_288066 or NZ_CP042582_1_3019365_3018400 or NZ_CP042582_1_3287269_3285674 or NZ_CP042582_1_3325721_3324504 or NZ_CP042582_1_3498466_3497210 or NZ_CP042582_1_4995552_4996958 or NZ_CP042582_1_5306979_5308640 or NZ_CP042582_1_5761636_5760167
   KEGG R04957; MetaNetX MNXR109248

21. (3R)-3-Hydroxyoctanoyl-[acyl-carrier-protein]:NADP+ oxidoreductase, EC 2.3.1.86
   NADP + (R)-3-Hydroxyoctanoyl-[acyl-carrier protein] <-> H+ + NADPH + 3-oxooctanoyl-acp  (cytosol)
   Genes: NZ_CP042582_1_1697096_1695576 or NZ_CP042582_1_1995473_1993839 or NZ_CP042582_1_2421667_2423262 or NZ_CP042582_1_289610_288066 or NZ_CP042582_1_3287269_3285674 or NZ_CP042582_1_3499693_3498959 or NZ_CP042582_1_4995552_4996958 or NZ_CP042582_1_5306979_5308640 or NZ_CP042582_1_5761636_5760167
   KEGG R04536; MetaNetX MNXR94953

22. Dodecanoyl-[acyl-carrier protein]:malonyl-CoA C-acyltransferase(decarboxylating, oxoacyl- and enoyl-reducing), EC 2.3.1.86
   H+ + NADH + (2E)-Dodecenoyl-[acp] -> NAD + Dodecanoyl-ACP  (cytosol)
   Genes: NZ_CP042582_1_1697096_1695576 or NZ_CP042582_1_1995473_1993839 or NZ_CP042582_1_2421667_2423262 or NZ_CP042582_1_289610_288066 or NZ_CP042582_1_3287269_3285674 or NZ_CP042582_1_4193535_4194311 or NZ_CP042582_1_4995552_4996958 or NZ_CP042582_1_5306979_5308640 or NZ_CP042582_1_5761636_5760167 or NZ_CP042582_1_972884_972138
   KEGG R04724; MetaNetX MNXR109080

23. Dodecanoyl-[acyl-carrier-protein] hydrolase, EC 3.1.2.21
   H2O + Dodecanoyl-ACP -> H+ + ACP + ddca  (cytosol)
   Genes: NZ_CP042582_1_1708178_1706007 or NZ_CP042582_1_757446_759527
   KEGG R04014; MetaNetX MNXR108591

24. (3R)-3-Hydroxybutanoyl-[acyl-carrier-protein] hydro-lyase, EC 2.3.1.86
   D-3-Hydroxyhexanoyl-[acp] <-> H2O + (2E)-Hexenoyl-[acp]  (cytosol)
   Genes: NZ_CP042582_1_1697096_1695576 or NZ_CP042582_1_1995473_1993839 or NZ_CP042582_1_2421667_2423262 or NZ_CP042582_1_289610_288066 or NZ_CP042582_1_3287269_3285674 or NZ_CP042582_1_4995552_4996958 or NZ_CP042582_1_5306979_5308640 or NZ_CP042582_1_5761636_5760167
   KEGG R04954; MetaNetX MNXR94887

25. Hexanoyl-[acyl-carrier protein]:malonyl-CoA C-acyltransferase(decarboxylating, oxoacyl- and enoyl-reducing), EC 2.3.1.86
   H+ + NADH + (2E)-Hexenoyl-[acp] -> NAD + Hexanoyl-ACP  (cytosol)
   Genes: NZ_CP042582_1_1697096_1695576 or NZ_CP042582_1_1995473_1993839 or NZ_CP042582_1_2421667_2423262 or NZ_CP042582_1_289610_288066 or NZ_CP042582_1_3287269_3285674 or NZ_CP042582_1_4193535_4194311 or NZ_CP042582_1_4995552_4996958 or NZ_CP042582_1_5306979_5308640 or NZ_CP042582_1_5761636_5760167 or NZ_CP042582_1_972884_972138
   KEGG R04955; MetaNetX MNXR109246

26. Hexanoyl-[acyl-carrier protein]:oxoacyl- and enoyl-reducing and thioester-hydrolysing), EC 2.3.1.86, 2.3.1.85
   H+ + NADPH + (2E)-Hexenoyl-[acp] -> NADP + Hexanoyl-ACP  (cytosol)
   Genes: NZ_CP042582_1_1697096_1695576 or NZ_CP042582_1_1995473_1993839 or NZ_CP042582_1_2421667_2423262 or NZ_CP042582_1_289610_288066 or NZ_CP042582_1_3287269_3285674 or NZ_CP042582_1_4193535_4194311 or NZ_CP042582_1_4995552_4996958 or NZ_CP042582_1_5306979_5308640 or NZ_CP042582_1_5761636_5760167
   KEGG R04956; MetaNetX MNXR109247

27. (3R)-3-Hydroxypalmitoyl-[acyl-carrier-protein] hydro-lyase, EC 2.3.1.86
   R-3-hydroxypalmitoyl-acyl-carrierprotein- <-> H2O + (2E)-Hexadecenoyl-[acp]  (cytosol)
   Genes: NZ_CP042582_1_1697096_1695576 or NZ_CP042582_1_1995473_1993839 or NZ_CP042582_1_2421667_2423262 or NZ_CP042582_1_289610_288066 or NZ_CP042582_1_3287269_3285674 or NZ_CP042582_1_4995552_4996958 or NZ_CP042582_1_5306979_5308640 or NZ_CP042582_1_5761636_5760167
   KEGG R04544; MetaNetX MNXR94881

28. Hexadecanoyl-[acyl-carrier protein]:malonyl-CoA C-acyltransferase(decarboxylating, oxoacyl- and enoyl-reducing), EC 2.3.1.86
   H+ + NADH + (2E)-Hexadecenoyl-[acp] -> NAD + hexadecanoyl-acp  (cytosol)
   Genes: NZ_CP042582_1_1697096_1695576 or NZ_CP042582_1_1995473_1993839 or NZ_CP042582_1_2421667_2423262 or NZ_CP042582_1_289610_288066 or NZ_CP042582_1_3287269_3285674 or NZ_CP042582_1_4193535_4194311 or NZ_CP042582_1_4995552_4996958 or NZ_CP042582_1_5306979_5308640 or NZ_CP042582_1_5761636_5760167 or NZ_CP042582_1_972884_972138
   KEGG R04969; MetaNetX MNXR109258

29. Hexadecanoyl-[acyl-carrier protein:malonyl-CoA C-acyltransferase(decarboxylating, oxoacyl- and enoyl-reducing and thioester-hydrolysing), EC 2.3.1.86, 2.3.1.85
   H+ + NADPH + (2E)-Hexadecenoyl-[acp] -> NADP + hexadecanoyl-acp  (cytosol)
   Genes: NZ_CP042582_1_1697096_1695576 or NZ_CP042582_1_1995473_1993839 or NZ_CP042582_1_2421667_2423262 or NZ_CP042582_1_289610_288066 or NZ_CP042582_1_3287269_3285674 or NZ_CP042582_1_4193535_4194311 or NZ_CP042582_1_4995552_4996958 or NZ_CP042582_1_5306979_5308640 or NZ_CP042582_1_5761636_5760167
   KEGG R04970; MetaNetX MNXR109259

30. (3R)-3-Hydroxybutanoyl-[acyl-carrier-protein] hydro-lyase, EC 2.3.1.86
   (R)-3-Hydroxyoctanoyl-[acyl-carrier protein] -> H2O + (2E)-Octenoyl-[acp]  (cytosol)
   Genes: NZ_CP042582_1_1697096_1695576 or NZ_CP042582_1_1995473_1993839 or NZ_CP042582_1_2421667_2423262 or NZ_CP042582_1_289610_288066 or NZ_CP042582_1_3287269_3285674 or NZ_CP042582_1_4995552_4996958 or NZ_CP042582_1_5306979_5308640 or NZ_CP042582_1_5761636_5760167
   KEGG R04537; MetaNetX MNXR94888

31. Octanoyl-[acyl-carrier protein]:malonyl-CoA C-acyltransferase(decarboxylating, oxoacyl- and enoyl-reducing), EC 2.3.1.86
   H+ + NADH + (2E)-Octenoyl-[acp] -> NAD + Octanoyl-ACP  (cytosol)
   Genes: NZ_CP042582_1_1697096_1695576 or NZ_CP042582_1_1995473_1993839 or NZ_CP042582_1_2421667_2423262 or NZ_CP042582_1_289610_288066 or NZ_CP042582_1_3287269_3285674 or NZ_CP042582_1_4193535_4194311 or NZ_CP042582_1_4995552_4996958 or NZ_CP042582_1_5306979_5308640 or NZ_CP042582_1_5761636_5760167 or NZ_CP042582_1_972884_972138
   KEGG R04958; MetaNetX MNXR109249

32. fatty-acyl-ACP hydrolase, EC 3.1.2.14
   H2O + Octanoyl-ACP -> H+ + ACP + octanoate  (cytosol)
   KEGG R08157; MetaNetX MNXR111734

33. Octanoyl-[acyl-carrier protein]:malonyl-CoA C-acyltransferase(decarboxylating, oxoacyl- and enoyl-reducing and thioester-hydrolysing), EC 2.3.1.86, 2.3.1.85
   H+ + NADPH + (2E)-Octenoyl-[acp] -> NADP + Octanoyl-ACP  (cytosol)
   Genes: NZ_CP042582_1_1697096_1695576 or NZ_CP042582_1_1995473_1993839 or NZ_CP042582_1_2421667_2423262 or NZ_CP042582_1_289610_288066 or NZ_CP042582_1_3287269_3285674 or NZ_CP042582_1_4193535_4194311 or NZ_CP042582_1_4995552_4996958 or NZ_CP042582_1_5306979_5308640 or NZ_CP042582_1_5761636_5760167
   KEGG R04959; MetaNetX MNXR109250

34. (3R)-3-Hydroxypalmitoyl-[acyl-carrier-protein] hydro-lyase, EC 2.3.1.86
   HMA <-> H2O + (2E)-Tetradecenoyl-[acp]  (cytosol)
   Genes: NZ_CP042582_1_1697096_1695576 or NZ_CP042582_1_1995473_1993839 or NZ_CP042582_1_2421667_2423262 or NZ_CP042582_1_289610_288066 or NZ_CP042582_1_3287269_3285674 or NZ_CP042582_1_4995552_4996958 or NZ_CP042582_1_5306979_5308640 or NZ_CP042582_1_5761636_5760167
   KEGG R04568; MetaNetX MNXR94879

35. Tetradecanoyl-[acyl-carrier protein]:malonyl-CoA C-acyltransferase(decarboxylating, oxoacyl- and enoyl-reducing), EC 2.3.1.86
   H+ + NADH + (2E)-Tetradecenoyl-[acp] -> NAD + Myristoyl-ACP  (cytosol)
   Genes: NZ_CP042582_1_1697096_1695576 or NZ_CP042582_1_1995473_1993839 or NZ_CP042582_1_2421667_2423262 or NZ_CP042582_1_289610_288066 or NZ_CP042582_1_3287269_3285674 or NZ_CP042582_1_4193535_4194311 or NZ_CP042582_1_4995552_4996958 or NZ_CP042582_1_5306979_5308640 or NZ_CP042582_1_5761636_5760167 or NZ_CP042582_1_972884_972138
   KEGG R04966; MetaNetX MNXR109255

36. fatty-acyl-ACP hydrolase, EC 3.1.2.14
   H2O + Myristoyl-ACP -> H+ + ACP + Myristic acid  (cytosol)
   KEGG R08159; MetaNetX MNXR111736

37. Tetradecanoyl-[acyl-carrier protein]:malonyl-CoA C-acyltransferase(decarboxylating, oxoacyl- and enoyl-reducing and thioester-hydrolysing), EC 2.3.1.86, 2.3.1.85
   H+ + NADPH + (2E)-Tetradecenoyl-[acp] -> NADP + Myristoyl-ACP  (cytosol)
   Genes: NZ_CP042582_1_1697096_1695576 or NZ_CP042582_1_1995473_1993839 or NZ_CP042582_1_2421667_2423262 or NZ_CP042582_1_289610_288066 or NZ_CP042582_1_3287269_3285674 or NZ_CP042582_1_4193535_4194311 or NZ_CP042582_1_4995552_4996958 or NZ_CP042582_1_5306979_5308640 or NZ_CP042582_1_5761636_5760167
   KEGG R04967; MetaNetX MNXR109256

38. Dodecanoyl-[acyl-carrier protein]: malonyl-CoA C-acyltransferase(decarboxylating, oxoacyl- and enoyl-reducing and thioester-hydrolysing), EC 2.3.1.86, 2.3.1.85
   H+ + NADPH + (2E)-Dodecenoyl-[acp] -> NADP + Dodecanoyl-ACP  (cytosol)
   Genes: NZ_CP042582_1_1697096_1695576 or NZ_CP042582_1_1995473_1993839 or NZ_CP042582_1_2421667_2423262 or NZ_CP042582_1_289610_288066 or NZ_CP042582_1_3287269_3285674 or NZ_CP042582_1_4193535_4194311 or NZ_CP042582_1_4995552_4996958 or NZ_CP042582_1_5306979_5308640 or NZ_CP042582_1_5761636_5760167
   KEGG R04725; MetaNetX MNXR109081

39. fatty-acyl-ACP hydrolase, EC 3.1.2.14
   H2O + Octadecanoyl-ACP -> H+ + ACP + ocdca  (cytosol)

40. RXN-9548, EC 3.1.2.14
   H2O + Stearoyl-[acyl-carrier protein] -> H+ + ACP + ocdca  (cytosol)